# Amino acid metabolism > biosynthesis > glutamate family > glutamate-derived amino acids > proline > alternative pathway

Organism: Beta vulgaris
Source: MapMan bin assignment (PLAZA 5.0)

Amino acid metabolism > biosynthesis > glutamate family > glutamate-derived amino acids > proline > alternative pathway > ornithine aminotransferase (1):
EL10Ac8g19645

Identifier: 4.1.1.1.4.2
Parent bin: Amino acid metabolism > biosynthesis > glutamate family > glutamate-derived amino acids > proline
Child terms with annotated genes: Amino acid metabolism > biosynthesis > glutamate family > glutamate-derived amino acids > proline > alternative pathway > ornithine aminotransferase (1)
